# Vesicle trafficking > exocytic trafficking > exocytosis regulation > Exocyst-associated SCD complex > component SCD1

Organism: Oryza sativa Japonica Group
Source: MapMan bin assignment (MapMan store resource 541)

Genes assigned to this bin (1):
- LOC4326316 (DENN domain and WD repeat-containing protein SCD1)

Identifier: 22.4.2.1.1
Parent bin: Vesicle trafficking > exocytic trafficking > exocytosis regulation > Exocyst-associated SCD complex
